Integrated stress response (ISR) signaling pathway - Thrips palmi (melon thrips)
KEGG pathway tpal04156
Organism: Thrips palmi (melon thrips) (Eukaryotes > Animals > Insects > other Insecta)
The steps and any description are KEGG's general ones. This genome's genes are matched to them by orthology.
Class: Cellular Processes > Cell growth and death

[Genes]
eIF2alpha (117646138): eukaryotic translation initiation factor 2 subunit 1 [K03237]
eIF2beta (117640123): eukaryotic translation initiation factor 2 subunit 2 isoform X1 [K03238]
eIF2Balpha (117649845): translation initiation factor eIF-2B subunit alpha [K03239]
eIF2Bepsilon (117654514): translation initiation factor eIF-2B subunit epsilon [K03240]
eIF2Bgamma (117645062): translation initiation factor eIF-2B subunit gamma [K03241]
eIF2Bdelta (117652412): translation initiation factor eIF-2B subunit delta [K03680]
eIF2Bbeta (117647035): translation initiation factor eIF-2B subunit beta [K03754]
Hsc70-5 (117641661): heat shock 70 kDa protein cognate 5 [K04043]
117653863: heat shock protein 60A-like [K04077; EC 5.6.1.7]
Hsp83 (117641181): heat shock protein 83 [K04079]
117639337: serine/threonine-protein phosphatase alpha-2 isoform isoform X1 [K06269; EC 3.1.3.16]
117641194: serine/threonine-protein phosphatase PP1-beta-like [K06269; EC 3.1.3.16]
117650838: serine/threonine-protein phosphatase PP1-beta catalytic subunit [K06269; EC 3.1.3.16]
Tor (117646869): serine/threonine-protein kinase mTOR [K07203; EC 2.7.11.1]
raptor (117649274): regulatory-associated protein of mTOR isoform X1 [K07204]
117649657: glutathione-specific gamma-glutamylcyclotransferase 1 [K07232; EC 4.3.2.7]
117652270: putative glutathione-specific gamma-glutamylcyclotransferase 2 [K07232; EC 4.3.2.7]
Lst8 (117652067): target of rapamycin complex subunit lst8 [K08266]
Atg8a (117643629): gamma-aminobutyric acid receptor-associated protein [K08341]
117648537: lon protease homolog, mitochondrial-like isoform X1 [K08675; EC 3.4.21.53]
PEK (117641501): eukaryotic translation initiation factor 2-alpha kinase [K08860; EC 2.7.11.1]
Hsc70-3 (117641812): endoplasmic reticulum chaperone BiP [K09490; EC 5.6.1.10]
117647928: endoplasmic reticulum chaperone BiP-like [K09490; EC 5.6.1.10]
PPP1R15 (117649417): uncharacterized protein LOC117649417 [K14019]
117639817: eukaryotic translation initiation factor 2-alpha kinase 1-like [K16194; EC 2.7.11.1]
Gcn2 (117650307): eIF-2-alpha kinase GCN2 isoform X1 [K16196; EC 2.7.11.1]
117645670: growth factor receptor-bound protein 14-like [K20064]
Tti1 (117639947): TELO2-interacting protein 1 homolog isoform X1 [K20403]
117651532: coiled-coil-helix-coiled-coil-helix domain-containing protein 2 [K22758]
117651621: metalloendopeptidase OMA1, mitochondrial-like [K23010; EC 3.4.24.-]
